RNA processing > RNA export > mRNA export regulation > regulatory protein (GLE1) of LOS4 helicase
Zea mays, MapMan bin assignment (MapMan store resource 537)

Identifier: 16.3.4.2
Parent bin: RNA processing > RNA export > mRNA export regulation

Genes assigned to this bin (2):
- LOC103625787 (protein GLE1)
- LOC103644232 (protein GLE1)
